A KEGG organism pathway
Organism: Cinclus cinclus (white-throated dipper) (Eukaryotes > Animals > Birds > Passeriformes)
Derived from the reference map by orthology, which does not show that the pathway is active here.
Only part of this genome's gene assignments is listed here.

[Reactions]
  3-Methyl-2-oxobutanoic acid => L-Valine. L-Valine + 2-Oxoglutarate <=> 3-Methyl-2-oxobutanoic acid + L-Glutamate (R01214, EC 2.6.1.42). Catalysed by branched-chain amino acid aminotransferase: BCAT1 (134042931), 134056040.
  (S)-3-Methyl-2-oxopentanoic acid => L-Isoleucine. L-Isoleucine + 2-Oxoglutarate <=> (S)-3-Methyl-2-oxopentanoic acid + L-Glutamate (R02199, EC 2.6.1.42). Catalysed by branched-chain amino acid aminotransferase: BCAT1, 134056040.
  L-Threonine => 2-Oxobutanoate. L-Threonine <=> 2-Oxobutanoate + Ammonia (R00996, EC 4.3.1.19). Catalysed by threonine dehydratase: 134046353; L-serine/L-threonine ammonia-lyase: SDSL (134050937).
  L-Leucine <=> 4-Methyl-2-oxopentanoate. L-Leucine + 2-Oxoglutarate <=> 4-Methyl-2-oxopentanoate + L-Glutamate (R01090, EC 2.6.1.42). Catalysed by branched-chain amino acid aminotransferase: BCAT1, 134056040.

The pathway described above: Valine, leucine and isoleucine biosynthesis - Cinclus cinclus (white-throated dipper)
KEGG pathway ccic00290
Class: Metabolism > Amino acid metabolism
